L-serine biosynthesis in Microbacterium lacticum

Class: Amino-acid biosynthesis. Proteins placed by automatic annotation (unreviewed entries).

Sub-pathway: L-serine from 3-phospho-D-glycerate
Step 1 of 3: phosphoglycerate dehydrogenase (EC 1.1.1.95); 2-oxoglutarate reductase (EC 1.1.1.399). Genes: FHX68_0803 (A0A4Y3UKK3)
  (2R)-3-phosphoglycerate + NAD(+) = 3-phosphooxypyruvate + NADH + H(+) [RHEA:12641]
  (R)-2-hydroxyglutarate + NAD(+) = 2-oxoglutarate + NADH + H(+) [RHEA:49612]
Step 2 of 3: phosphoserine transaminase (EC 2.6.1.52). Genes: FHX68_1274 (A0A4Y3UP38)
  O-phospho-L-serine + 2-oxoglutarate = 3-phosphooxypyruvate + L-glutamate [RHEA:14329]
  4-(phosphooxy)-L-threonine + 2-oxoglutarate = (R)-3-hydroxy-2-oxo-4-phosphooxybutanoate + L-glutamate [RHEA:16573]
Step 3 of 3: phosphoserine phosphatase (EC 3.1.3.3). Genes: FHX68_0777 (A0A4Y3UK39)
  O-phospho-D-serine + H2O = D-serine + phosphate [RHEA:24873]
  O-phospho-L-serine + H2O = L-serine + phosphate [RHEA:21208]
